ECM-receptor interaction - Teleopsis dalmanni (Malaysian stalk-eyed fly)
KEGG pathway tda04512
Organism: Teleopsis dalmanni (Malaysian stalk-eyed fly) (Eukaryotes > Animals > Insects > Diptera)
Projected from a reference pathway through KEGG orthologs, so not all of it need apply to this organism.
Class: Environmental Information Processing > Signaling molecules and interaction

## Interactions and regulation (reference wiring, genes placed by orthology)
vkg group (vkg, Col4a1, 119670438 [COL2A], 119666813 [COL9A]) activates 119669175 [ITGB1]/119673304 [ITGB1].
LanB1 group (LanB1, wb, 119677140 [LAMC1], 119678150 [LAMC1], 119678206 [LAMC1], 119672313 [LAMA3_5], 119673207 [LAMA3_5]) activates 119669175 [ITGB1]/119673304 [ITGB1].
vkg group activates 119669175 [ITGB1]/119673304 [ITGB1].
LanB1 group activates 119669175 [ITGB1]/119673304 [ITGB1].
LanB1 group activates 119669175 [ITGB1]/119673304 [ITGB1].
Tsp activates 119669175 [ITGB1]/119673304 [ITGB1].
vkg group activates 119669175 [ITGB1]/119673304 [ITGB1].
vkg group activates 119669175 [ITGB1]/119673304 [ITGB1].
LanB1 group activates 119669175 [ITGB1]/119673304 [ITGB1].
LanB1 group activates 119669547 [SV2].
vkg group activates 119669175 [ITGB1]/119673304 [ITGB1].
vkg group activates 119669175 [ITGB1]/119673304 [ITGB1].
LanB1 group activates 119669175 [ITGB1]/119673304 [ITGB1].
LanB1 group activates 119664275 [DAG1]/119678340 [DAG1]/119678341 [DAG1].
LanB1 group activates 119669175 [ITGB1]/119673304 [ITGB1].

## Genes
119670438: collagen alpha-1(I) chain-like [K19719]
vkg (119662686): collagen alpha-1(IV) chain isoform X1 [K06237]
Col4a1 (119662753): collagen alpha-1(IV) chain [K06237]
119666813: collagen alpha-1(IX) chain-like [K08131]
wb (119688565): laminin subunit alpha-1 [K05637]
119672313: laminin subunit alpha-like [K06240]
119673207: laminin subunit alpha-like [K06240]
LanB1 (119688931): laminin subunit beta-1 [K05636]
119677140: laminin subunit gamma-1-like [K05635]
119678150: laminin subunit gamma-1-like [K05635]
119678206: laminin subunit gamma-1-like [K05635]
Tsp (119689209): cartilage oligomeric matrix protein isoform X1 [K04659]
Hml (119668577): hemocytin isoform X1 [K03900]
119669175: integrin beta-PS-like isoform X1 [K05719]
119673304: integrin beta-PS-like [K05719]
119669547: synaptic vesicle glycoprotein 2B [K06258]
119664275: dystroglycan-like [K06265]
119678340: uncharacterized protein LOC119678340 isoform X1 [K06265]
119678341: dystroglycan-like [K06265]
